A KEGG organism pathway
Organism: Ficedula albicollis (collared flycatcher) (Eukaryotes > Animals > Birds > Passeriformes)
Derived from the reference map by orthology, which does not show that the pathway is active here.

Interactions and regulation (reference wiring, genes placed by orthology)
Key: -> activation, -| inhibition, => induced expression, =| repressed expression, --- binding, -+- dissociation, ..> indirect effect, -/- lost interaction, ... state change.
TNFSF10 -> TNFRSF10A/101820140 [TNFRSF10A_B]
TNFRSF10A/101820140 [TNFRSF10A_B] -> FADD
FADD -> 101814031 [CASP8]/101815602 [CASP8]; CASP10
CASP10 -> BID
101814031 [CASP8]/101815602 [CASP8] -> CASP6; CASP3; CASP7; BID
CASP6 -| LMNA group (LMNA, LMNB2, LMNB1, 101809744 [LMNB]); ACTB/ACTG1/101808355 [ACTB_G1]
CASP7 -| PARP1/PARP3; ACTB/ACTG1/101808355 [ACTB_G1]
CASP3 -| SPTAN1; PARP1/PARP3; DFFA; ACTB/ACTG1/101808355 [ACTB_G1]
FASLG -> FAS
FAS -> FADD
CFLAR -| 101814031 [CASP8]/101815602 [CASP8]; CASP10
the complex of TRAF2 + ERN1/ERN2 -> MAP3K5
MAP3K5 -> MAPK10/MAPK8/MAPK9 (phosphorylation)
MAPK10/MAPK8/MAPK9 -| BCL2L1; BCL2 (phosphorylation)
MAPK10/MAPK8/MAPK9 -> BID
MAPK10/MAPK8/MAPK9 -> JUN; FOS (phosphorylation)
BCL2 -| BAK1
BCL2L1 -| BAK1
FOS => FAS; FASLG; BCL2L11
JUN => FAS; FASLG; BCL2L11
EIF2AK3 phosphorylates EIF2S1
EIF2S1 -> ATF4
Calcium cation -> CAPN11/CAPN2/101818353 [CAPN1]
TNFRSF1A -> the complex of FADD + TRADD; the complex of TRAF2 + RIPK1 + TRADD
the complex of FADD + TRADD -> 101814031 [CASP8]/101815602 [CASP8]; CASP10
TRAF2 -> DAB2IP; MAP3K14
DAB2IP -> MAP3K5
MAP3K14 -> CHUK/IKBKB/101821038 [IKBKG] (phosphorylation)
CHUK/IKBKB/101821038 [IKBKG] phosphorylates NFKBIA
NFKBIA -+- NFKB1
NFKB1 => PTPN13; CFLAR; BIRC2 group (BIRC2, XIAP, BIRC5, 101808801 [BIRC5]); GADD45G; TRAF1/TRAF2; BCL2L1; BCL2A1
the complex of CASP2 + PIDD1 -> BID
CTSB group (CTSB, CTSC, CTSD, CTSH, CTSL, CTSO, CTSS, CTSZ) -| BCL2L1; BCL2; BIRC2 group
CTSB group -> BID
BIRC2 group -| CASP9; CASP3; CASP7
CASP9 -| PARP1/PARP3
CASP9 -> CASP6; CASP3; CASP7
DIABLO -| BIRC2 group
SEPTIN4 -| BIRC2 group
HTRA2 -| BIRC2 group
BCL2L11 -| BCL2L1; BCL2
PMAIP1 -| BCL2; BCL2L1
101811954 [CYC] -> CASP9
101811954 [CYC] --- APAF1
APAF1 -> CASP9
NGF -> NTRK1
NTRK1 -> PIK3CD group (PIK3CD, PIK3CA, PIK3CB, PIK3R2, PIK3R3, PIK3R1); HRAS/KRAS/NRAS (indirect effect)
HRAS/KRAS/NRAS -> RAF1
RAF1 -> MAP2K1/MAP2K2 (phosphorylation)
MAP2K1/MAP2K2 -> MAPK1 (phosphorylation)
MAPK1 => BCL2 (indirect effect)
PIK3CD group -> Phosphatidylinositol-3,4,5-trisphosphate
Phosphatidylinositol-3,4,5-trisphosphate -> PDPK1
PDPK1 -> AKT1/AKT3 (phosphorylation)
AKT1/AKT3 -> CHUK/IKBKB/101821038 [IKBKG] (phosphorylation)
CSF2RB -> HRAS/KRAS/NRAS
CSF2RB -> PIK3CD group (indirect effect)

Genes
TNFSF10 (101806118): tumor necrosis factor superfamily member 10 [K04721]
TNFRSF10A (101816790): tumor necrosis factor receptor superfamily member 10A [K04722]
101820140: tumor necrosis factor receptor superfamily member 23-like [K04722]
FASLG (101820749): Fas ligand [K04389]
FAS (101806294): Fas cell surface death receptor [K04390]
FADD (101806236): Fas associated via death domain [K02373]
TNFRSF1A (101821296): TNF receptor superfamily member 1A [K03158]
TRADD (101809680): TNFRSF1A associated via death domain [K03171]
CFLAR (101816960): CASP8 and FADD like apoptosis regulator [K04724]
101814031: caspase-8-like [K04398; EC 3.4.22.61]
101815602: caspase-8-like [K04398; EC 3.4.22.61]
CASP10 (101815409): caspase 10 [K04400; EC 3.4.22.63]
CASP6 (101808850): caspase 6 [K04396; EC 3.4.22.59]
CASP3 (101808212): caspase 3 [K02187; EC 3.4.22.56]
CASP7 (101807080): caspase 7 [K04397; EC 3.4.22.60]
BID (101821709): BH3 interacting domain death agonist [K04726]
BAK1 (101810079): BCL2 antagonist/killer 1 [K14021]
DIABLO (101814485): diablo IAP-binding mitochondrial protein [K10522]
SEPTIN4 (101821939): septin 4 [K16943]
HTRA2 (101806812): HtrA serine peptidase 2 [K08669; EC 3.4.21.108]
101811954: cytochrome c [K08738]
APAF1 (101817511): apoptotic peptidase activating factor 1 [K02084]
CASP9 (101808292): caspase 9 [K04399; EC 3.4.22.62]
TUBA4A (101807389): tubulin alpha-4A chain [K07374]
TUBA1A (101812141): tubulin alpha 1a [K07374]
101812477: tubulin alpha-1A chain [K07374]
101812670: tubulin alpha-1C chain [K07374]
101816577: tubulin alpha-5 chain-like [K07374]
TUBAL3 (101818030): tubulin alpha like 3 [K07374]
TUBA8 (101819141): tubulin alpha 8 [K07374]
TUBA1C (101819979): tubulin alpha-8 chain [K07374]
101820289: tubulin alpha-3 chain [K07374]
101808355: actin, cytoplasmic type 5 [K05692]
ACTB (101813373): actin beta [K05692]
ACTG1 (101815742): actin gamma 1 [K05692]
SPTAN1 (101806707): spectrin alpha, non-erythrocytic 1 [K06114]
LMNA (101813508): lamin A/C [K12641]
101809744: lamin-L(III)-like [K07611]
LMNB2 (101814189): lamin B2 [K07611]
LMNB1 (101821960): lamin B1 [K07611]
PARP1 (101822111): poly(ADP-ribose) polymerase 1 [K24070; EC 2.4.2.30]
PARP3 (101808625): poly [ADP-ribose] polymerase 3 [K10798; EC 2.4.2.-]
DFFA (101815878): DNA fragmentation factor subunit alpha [K02310]
DFFB (101816979): DNA fragmentation factor subunit beta [K02311; EC 3.-.-.-]
ENDOG (101819641): endonuclease G [K01173]
AIFM1 (101819944): apoptosis-inducing factor 1, mitochondrial [K04727; EC 1.-.-.-]
ERN1 (101805946): endoplasmic reticulum to nucleus signaling 1 [K08852; EC 2.7.11.1, 3.1.26.-]
ERN2 (101811924): endoplasmic reticulum to nucleus signaling 2 [K08852; EC 2.7.11.1, 3.1.26.-]
TRAF2 (101807272): TNF receptor associated factor 2 [K03173; EC 2.3.2.27]
ITPR1 (101816592): inositol 1,4,5-trisphosphate receptor type 1 [K04958]
ITPR2 (101811180): inositol 1,4,5-trisphosphate receptor type 2 [K04959]
ITPR3 (101809694): inositol 1,4,5-trisphosphate receptor type 3 [K04960]
CAPN11 (101816358): calpain 11 [K01367; EC 3.4.22.52]
101818353: calpain-1 catalytic subunit-like [K01367; EC 3.4.22.52]
CAPN2 (101809391): calpain 2 [K03853; EC 3.4.22.53]
EIF2AK3 (101814539): eukaryotic translation initiation factor 2 alpha kinase 3 [K08860; EC 2.7.11.1]
EIF2S1 (101817143): eukaryotic translation initiation factor 2 subunit alpha [K03237]
ATF4 (101814204): activating transcription factor 4 [K04374]
CTSB (101815778): cathepsin B [K01363; EC 3.4.22.1]
CTSC (101814128): cathepsin C [K01275; EC 3.4.14.1]
CTSD (101814740): cathepsin D [K01379; EC 3.4.23.5]
CTSH (101811077): cathepsin H [K01366; EC 3.4.22.16]
CTSL (101814636): cathepsin L [K01365; EC 3.4.22.15]
CTSO (101814200): cathepsin O [K01374; EC 3.4.22.42]
CTSS (101815635): cathepsin S [K01368; EC 3.4.22.27]
CTSZ (101818266): cathepsin Z [K08568; EC 3.4.18.1]
BIRC2 (101821374): baculoviral IAP repeat containing 2 [K16060]
XIAP (101819741): X-linked inhibitor of apoptosis [K04725; EC 2.3.2.27]
101808801: baculoviral IAP repeat-containing protein 5.1-like [K08731]
BIRC5 (101810543): baculoviral IAP repeat containing 5 [K08731]
BCL2L11 (101819287): BCL2 like 11 [K16341]
BCL2L1 (101814183): BCL2 like 1 [K04570]
BCL2 (101818228): BCL2, apoptosis regulator [K02161]
RIPK1 (101806351): receptor interacting serine/threonine kinase 1 [K02861; EC 2.7.11.1]
DAB2IP (101821547): DAB2 interacting protein [K19901]
MAP3K5 (101813811): mitogen-activated protein kinase kinase kinase 5 [K04426; EC 2.7.11.25]
MAPK10 (101809052): mitogen-activated protein kinase 10 [K04440; EC 2.7.11.24]
MAPK8 (101817339): mitogen-activated protein kinase 8 [K04440; EC 2.7.11.24]
MAPK9 (101819306): mitogen-activated protein kinase 9 [K04440; EC 2.7.11.24]
JUN (101816255): Jun proto-oncogene, AP-1 transcription factor subunit [K04448]
FOS (101807505): Fos proto-oncogene, AP-1 transcription factor subunit [K04379]
MAP3K14 (101813386): mitogen-activated protein kinase kinase kinase 14 [K04466; EC 2.7.11.25]
CHUK (101812706): conserved helix-loop-helix ubiquitous kinase [K04467; EC 2.7.11.10]
IKBKB (101809821): inhibitor of nuclear factor kappa B kinase subunit beta [K07209; EC 2.7.11.10]
101821038: uncharacterized LOC101821038 [K07210]
NFKBIA (101816754): NFKB inhibitor alpha [K04734]
NFKB1 (101815528): nuclear factor kappa B subunit 1 [K02580]
PTPN13 (101808849): protein tyrosine phosphatase, non-receptor type 13 [K02374]
GADD45G (101821221): growth arrest and DNA damage inducible gamma [K04402]
TRAF1 (101809418): TNF receptor associated factor 1 [K03172]
BCL2A1 (101821992): BCL2 related protein A1 [K02162]
ATM (101810210): ATM serine/threonine kinase [K04728; EC 2.7.11.1]
PIDD1 (101822122): p53-induced death domain protein 1 [K10130]
PMAIP1 (107604289): phorbol-12-myristate-13-acetate-induced protein 1 [K10131]
CASP2 (101805629): caspase 2 [K02186; EC 3.4.22.55]
NGF (101812533): nerve growth factor [K02582]
NTRK1 (101810326): neurotrophic receptor tyrosine kinase 1 [K03176; EC 2.7.10.1]
CSF2RB (101811822): colony stimulating factor 2 receptor beta common subunit [K04738]
PIK3CD (101811931): phosphatidylinositol-4,5-bisphosphate 3-kinase catalytic subunit delta [K00922; EC 2.7.1.153]
PIK3CA (101814811): phosphatidylinositol-4,5-bisphosphate 3-kinase catalytic subunit alpha [K00922; EC 2.7.1.153]
PIK3CB (101821801): phosphatidylinositol-4,5-bisphosphate 3-kinase catalytic subunit beta [K00922; EC 2.7.1.153]
PIK3R2 (101811808): phosphoinositide-3-kinase regulatory subunit 2 [K02649]
PIK3R3 (101812251): phosphoinositide-3-kinase regulatory subunit 3 [K02649]
PIK3R1 (101820843): phosphoinositide-3-kinase regulatory subunit 1 [K02649]
PDPK1 (101813442): 3-phosphoinositide dependent protein kinase 1 [K06276; EC 2.7.11.1]
AKT1 (101814876): AKT serine/threonine kinase 1 [K04456; EC 2.7.11.1]
AKT3 (101819472): AKT serine/threonine kinase 3 [K04456; EC 2.7.11.1]
HRAS (101811520): HRas proto-oncogene, GTPase [K02833]
KRAS (101809651): KRAS proto-oncogene, GTPase [K07827]
NRAS (101813585): neuroblastoma RAS viral oncogene homolog [K07828]
RAF1 (101816261): Raf-1 proto-oncogene, serine/threonine kinase [K04366; EC 2.7.11.1]
MAP2K1 (101816905): mitogen-activated protein kinase kinase 1 [K04368; EC 2.7.12.2]
MAP2K2 (101820507): mitogen-activated protein kinase kinase 2 [K04369; EC 2.7.12.2]
MAPK1 (101815088): mitogen-activated protein kinase 1 [K04371; EC 2.7.11.24]

This pathway is Apoptosis - Ficedula albicollis (collared flycatcher).
KEGG pathway fab04210
Class: Cellular Processes > Cell growth and death
